Organism: Parasedimentitalea marina. Proteins placed by automatic annotation (unreviewed entries).

Sub-pathway: D-ribose 5-phosphate from beta-D-ribopyranose
Step 1 of 2: D-ribose pyranase (EC 5.4.99.62). Genes: rbsD (EBB79_11770, A0A3T0N383)
  beta-D-ribopyranose = beta-D-ribofuranose [RHEA:25432]
Step 2 of 2: ribokinase (EC 2.7.1.15). Genes: rbsK (EBB79_11765, A0A3T0N3C5), rbsK (EBB79_20615, A0A3T0N7V1)
  D-ribose + ATP = D-ribose 5-phosphate + ADP + H(+) [RHEA:13697]

Pathway: D-ribose degradation (carbohydrate metabolism) in Parasedimentitalea marina.
